Cellular respiration > glycolysis > methylglyoxal degradation
Malus domestica, MapMan bin assignment (PLAZA 5.0)

Identifier: 2.1.2
Parent bin: Cellular respiration > glycolysis
Child terms with annotated genes: Cellular respiration > glycolysis > methylglyoxal degradation > lactoyl-glutathione lyase (GLX1) (9); Cellular respiration > glycolysis > methylglyoxal degradation > hydroxy-acyl-glutathione hydrolase (GLX2) (2); Cellular respiration > glycolysis > methylglyoxal degradation > glutathione-independent glyoxalase (GLY-III) (2); Cellular respiration > glycolysis > methylglyoxal degradation > D-lactate dehydrogenase (2)

Cellular respiration > glycolysis > methylglyoxal degradation > lactoyl-glutathione lyase (GLX1) (9):
- MD11G1215300
- MD03G1199000
- MD11G1146100
- MD05G1348100
- MD02G1058400
- MD15G1094500
- MD00G1032700
- MD10G1322500
- MD15G1192700

Cellular respiration > glycolysis > methylglyoxal degradation > hydroxy-acyl-glutathione hydrolase (GLX2) (2):
- MD01G1171200
- MD04G1045200

Cellular respiration > glycolysis > methylglyoxal degradation > glutathione-independent glyoxalase (GLY-III) (2):
- MD09G1281600
- MD09G1281500

Cellular respiration > glycolysis > methylglyoxal degradation > D-lactate dehydrogenase (2):
- MD12G1046600
- MD12G1046700
